MapMan bin: Lipid metabolism > fatty acid biosynthesis > acetyl-CoA carboxylation
Species: Calamus simplicifolius
Database: MapMan bin assignment (PLAZA 5.0)
Identifier: 5.1.3
Parent bin: Lipid metabolism > fatty acid biosynthesis
Child terms with annotated genes: Lipid metabolism > fatty acid biosynthesis > acetyl-CoA carboxylation > monomeric acetyl-CoA carboxylase (1); Lipid metabolism > fatty acid biosynthesis > acetyl-CoA carboxylation > polymeric acetyl-CoA carboxylase complex (12)

Lipid metabolism > fatty acid biosynthesis > acetyl-CoA carboxylation > monomeric acetyl-CoA carboxylase (1):
CALSI_Maker00042396

Lipid metabolism > fatty acid biosynthesis > acetyl-CoA carboxylation > polymeric acetyl-CoA carboxylase complex (12):
CALSI_Maker00029112, CALSI_Maker00045234, CALSI_Maker00028909, CALSI_Maker00040119, CALSI_Maker00012178, CALSI_Maker00050888, CALSI_Maker00039541, CALSI_Maker00035338, CALSI_Maker00013296, CALSI_Maker00006151, CALSI_Maker00013418, CALSI_Maker00044553
